Pathway: Protein export - Rhodopseudomonas boonkerdii
KEGG pathway rbk03060
Organism: Rhodopseudomonas boonkerdii (Prokaryotes > Bacteria > Alphaproteobacteria > Rhodopseudomonas)
Derived from the reference map by orthology, which does not show that the pathway is active here.
Class: Genetic Information Processing > Folding, sorting and degradation

[Genes]
- secY (E0H22_16650): preprotein translocase subunit SecY [K03076]
- secE (E0H22_16870): preprotein translocase subunit SecE [K03073]
- secG (E0H22_12995): preprotein translocase subunit SecG [K03075]
- secD (E0H22_14810): protein translocase subunit SecD [K03072]
- secF (E0H22_14805): protein translocase subunit SecF [K03074]
- yajC (E0H22_14815): preprotein translocase subunit YajC [K03210]
- yidC (E0H22_22900): membrane protein insertase YidC [K03217]
- secA (E0H22_04725): preprotein translocase subunit SecA [K03070; EC 7.4.2.8]
- secB (E0H22_01355): protein-export chaperone SecB [K03071]
- E0H22_00735: signal recognition particle protein [K03106; EC 3.6.5.4]
- ffs (E0H22_22990): signal recognition particle sRNA small type [K01983]
- ftsY (E0H22_00485): signal recognition particle-docking protein FtsY [K03110]
- E0H22_14870: twin-arginine translocase TatA/TatE family subunit [K03116]
- tatB (E0H22_14865): twin-arginine translocase subunit TatB [K03117]
- tatC (E0H22_14860): twin-arginine translocase subunit TatC [K03118]
- lepB (E0H22_03355): signal peptidase I [K03100; EC 3.4.21.89]
- lepB (E0H22_11565): signal peptidase I [K03100; EC 3.4.21.89]
- E0H22_06620: signal peptidase II [K03101; EC 3.4.23.36]
